Oryza sativa japonica Nipponbare: enzymatic reactions outside pathways, EC 2.6

Source: RiceCyc

Reactions:
- L-ornithine + a 2-oxo acid <=> a standard α amino acid + L-glutamate γ-semialdehyde (EC 2.6.1.13; ORNITHINE--OXO-ACID-AMINOTRANSFERASE-RXN)
   enzyme: ornithine-oxo-acid transaminase, encoded by LOC_Os03g44150.1 (LOC_OS03G44150.1)
- glyoxylate + L-alanine <=> glycine + pyruvate (EC 2.6.1.44; ALANINE--GLYOXYLATE-AMINOTRANSFERASE-RXN)
   enzyme: alanine--glyoxylate aminotransferase 2 homolog 2, mitochondrial precursor, putative, expressed, encoded by LOC_Os05g39770.1 (LOC_OS05G39770.1), LOC_Os03g07570.1 (LOC_OS03G07570.1)
   enzyme: alanine--glyoxylate aminotransferase 2 homolog 3, mitochondrial precursor, putative, expressed, encoded by LOC_Os03g21960.1 (LOC_OS03G21960.1)
